One subsystem of 9685 (GEMsforTrophicLevels), a genome-scale metabolic model of Felis catus: 13 reactions and 10 genes.

1. Medium-Chain Acyl Coenzyme A Dehydrogenase, EC 1.3.8.7, 1.3.8.8
   4(R),8-dimethyl-nonanoyl-CoA + FAD => 4(R),8-dimethyl-trans-2-nonenoyl-CoA + FADH2  (mitochondria)
   Genes: ENSFCAG00000024046 or ENSFCAG00000026468
   Evidence: PMID 10407780, 9819701, 9469587

2. HMR_3523, EC 4.2.1.17
   4(R),8-dimethyl-trans-2-nonenoyl-CoA + H2O => 3(S)-hydroxy-4(R),8-dimethyl-nonanoyl-CoA  (mitochondria)
   Genes: ENSFCAG00000007134 and ENSFCAG00000014933 and ENSFCAG00000015206
   Evidence: PMID 10407780, 9819701, 9469587

3. HMR_3524, EC 1.1.1.35, 1.1.1.211
   3(S)-hydroxy-4(R),8-dimethyl-nonanoyl-CoA + NAD+ => 3-oxo-4(R),8-dimethyl-nonanoyl-CoA + H+ + NADH  (mitochondria)
   Genes: ENSFCAG00000013899 and ENSFCAG00000014933 and ENSFCAG00000022260
   Evidence: PMID 10407780, 9819701, 9469587

4. HMR_3525, EC 2.3.1.16, 1.1.1.211
   3-oxo-4(R),8-dimethyl-nonanoyl-CoA + CoA => 2(R),6-dimethyl-heptanoyl-CoA + acetyl-CoA  (mitochondria)
   Genes: ENSFCAG00000014933 and ENSFCAG00000014934 and ENSFCAG00000043725
   Evidence: PMID 10407780, 9819701, 9469587

5. HMR_3526, EC 5.1.99.4
   2(R),6-dimethyl-heptanoyl-CoA => 2(S),6-dimethyl-heptanoyl-CoA  (mitochondria)
   Genes: ENSFCAG00000019309
   Evidence: PMID 10407780, 9819701, 9469587

6. HMR_3527, EC 1.3.8.7, 1.3.8.8
   2(S),6-dimethyl-heptanoyl-CoA + FAD => 2,6-dimethyl-trans-2-heptenoyl-CoA + FADH2  (mitochondria)
   Genes: ENSFCAG00000024046 or ENSFCAG00000026468
   Evidence: PMID 10407780, 9819701, 9469587

7. HMR_3528, EC 4.2.1.17
   2,6-dimethyl-trans-2-heptenoyl-CoA + H2O => 3(S)-hydroxy-2(S),6-dimethyl-heptanoyl-CoA  (mitochondria)
   Genes: ENSFCAG00000007134 and ENSFCAG00000014933 and ENSFCAG00000015206
   Evidence: PMID 9469587, 10407780, 9819701

8. HMR_3529, EC 1.1.1.35, 1.1.1.211
   3(S)-hydroxy-2(S),6-dimethyl-heptanoyl-CoA + NAD+ => 3-oxo-(2S)-methylisocapryloyl-CoA + H+ + NADH  (mitochondria)
   Genes: ENSFCAG00000013899 and ENSFCAG00000014933 and ENSFCAG00000022260
   Evidence: PMID 10407780, 9819701, 9469587

9. HMR_3530, EC 2.3.1.16, 1.1.1.211
   3-oxo-(2S)-methylisocapryloyl-CoA + CoA => 4-methyl-pentanoyl-CoA + propanoyl-CoA  (mitochondria)
   Genes: ENSFCAG00000014933 and ENSFCAG00000014934 and ENSFCAG00000043725
   Evidence: PMID 10407780, 9819701, 9469587

10. HMR_3531, EC 1.3.8.7, 1.3.8.8
   4-methyl-pentanoyl-CoA + FAD => 4-methyl-trans-2-pentenoyl-CoA + FADH2  (mitochondria)
   Genes: ENSFCAG00000024046 or ENSFCAG00000026468
   Evidence: PMID 9469587, 9819701, 10407780

11. HMR_3532, EC 4.2.1.17
   4-methyl-trans-2-pentenoyl-CoA + H2O => 3(S)-hydroxy-4-methyl-pentanoyl-CoA  (mitochondria)
   Genes: ENSFCAG00000007134 and ENSFCAG00000014933 and ENSFCAG00000015206
   Evidence: PMID 10407780, 9819701, 9469587

12. HMR_3533, EC 1.1.1.35, 1.1.1.211
   3(S)-hydroxy-4-methyl-pentanoyl-CoA + NAD+ => 3-oxo-4-methyl-pentanoyl-CoA + H+ + NADH  (mitochondria)
   Genes: ENSFCAG00000013899 and ENSFCAG00000014933 and ENSFCAG00000022260
   Evidence: PMID 10407780, 9819701, 9469587

13. HMR_3534, EC 2.3.1.16, 1.1.1.211
   3-oxo-4-methyl-pentanoyl-CoA + CoA => acetyl-CoA + isobutyryl-CoA  (mitochondria)
   Genes: ENSFCAG00000014933 and ENSFCAG00000014934 and ENSFCAG00000043725
   Evidence: PMID 10407780, 9819701, 9469587

Genes: ENSFCAG00000024046, ENSFCAG00000026468, ENSFCAG00000007134, ENSFCAG00000014933, ENSFCAG00000015206, ENSFCAG00000013899, ENSFCAG00000022260, ENSFCAG00000014934, ENSFCAG00000043725, ENSFCAG00000019309

Subsystem: Beta oxidation of branched-chain fatty acids (mitochondrial)